Carbohydrate metabolism > fermentation > acetic acid biosynthesis
Marchantia polymorpha, MapMan bin assignment (PLAZA 5.0)

Identifier: 3.11.1
Parent bin: Carbohydrate metabolism > fermentation
Child terms with annotated genes: Carbohydrate metabolism > fermentation > acetic acid biosynthesis > pyruvate decarboxylase (PDC) (2); Carbohydrate metabolism > fermentation > acetic acid biosynthesis > aldehyde dehydrogenase (ALDH2B) (1)

Carbohydrate metabolism > fermentation > acetic acid biosynthesis > pyruvate decarboxylase (PDC) (2):
Mapoly0095s0010, Mapoly0160s0004

Carbohydrate metabolism > fermentation > acetic acid biosynthesis > aldehyde dehydrogenase (ALDH2B) (1):
- Mapoly0030s0103
